# 676786066 targets

Organism: Sisymbrium irio
Source: PlantRegMap
Method: promoter scan with the factor's binding motif, no further support

Genes with the motif in their promoter (282):
676748860, 676750604, 676705532, 676760932, 676737648, 676750804, 676784610, 676778808, 676698690, 676792978, 676757150, 676791046, 676784938, 676781174, 676774304, 676786638, 676768394, 676750522, 676729822, 676744944, 676762624, 676749706, 676762618, 676776686, 676748886,
676757148, 676710326, 676735128, 676745750, 676794042, 676735338, 676783908, 676785848, 676758874, 676791194, 676729256, 676703844, 676707132, 676739334, 676775678, 676769146, 676752802, 676778806, 676733952, 676732084, 676789374, 676770150, 676699274, 676785510, 676784066,
676731792, 676708358, 676736054, 676724386, 676774864, 676718384, 676734444, 676769190, 676793890, 676789522, 676705668, 676728660, 676784758, 676719834, 676783986, 676715056, 676776416, 676710558, 676747924, 676723788, 676723438, 676768392, 676776534, 676765130, 676785262,
676790596, 676696698, 676733464, 676767534, 676714646, 676772580, 676702208, 676734462, 676781980, 676750220, 676738874, 676761732, 676722990, 676794174, 676714922, 676793578, 676753862, 676702966, 676718774, 676715400, 676755640, 676783382, 676750744, 676778850, 676776562,
676708836, 676746808, 676725042, 676723680, 676766026, 676760928, 676755606, 676725136, 676697302, 676792966, 676762620, 676715140, 676758472, 676772578, 676737686, 676715852, 676779580, 676701366, 676708516, 676754422, 676787768, 676765576, 676758122, 676788186, 676786854,
676706988, 676730340, 676793508, 676716966, 676715538, 676736808, 676717084, 676767282, 676751074, 676783524, 676708524, 676756952, 676741132, 676716770, 676775094, 676772882, 676701402, 676794768, 676786532, 676716988, 676774756, 676706748, 676790924, 676709120, 676731844,
676761874, 676768146, 676778818, 676780632, 676718486, 676786556, 676703846, 676784274, 676740644, 676731382, 676783960, 676726038, 676713894, 676734524, 676704626, 676715210, 676723402, 676739046, 676792354, 676743702, 676699232, 676730786, 676771256, 676701908, 676735164,
676707758, 676770142, 676708058, 676703342, 676707692, 676793532, 676727102, 676774470, 676708394, 676698396, 676743854, 676745754, 676730320, 676702842, 676767186, 676706682, 676793234, 676714840, 676771254, 676706702, 676793398, 676721092, 676767314, 676699044, 676733372,
676776936, 676725206, 676751804, 676739420, 676784032, 676775416, 676778258, 676757806, 676776232, 676733678, 676727662, 676787270, 676753884, 676751692, 676700736, 676754304, 676716612, 676750998, 676745066, 676754082, 676779344, 676755852, 676753876, 676716986, 676794332,
676757470, 676716756, 676722740, 676748258, 676792584, 676748372, 676794214, 676755078, 676727598, 676780034, 676736314, 676784906, 676749154, 676752326, 676777012, 676792202, 676793666, 676743338, 676794916, 676776960, 676713190, 676765540, 676756970, 676707458, 676747086,
676722918, 676790152, 676789370, 676759912, 676782868, 676770534, 676773556, 676704830, 676712226, 676758362, 676715138, 676743072, 676716792, 676771800, 676731542, 676714674, 676789164, 676767606, 676780998, 676717374, 676737228, 676724862, 676724084, 676757934, 676758120,
676719130, 676718780, 676715398, 676760860, 676783620, 676710612, 676708082
